# Photosynthesis > photorespiration

Organism: Chondrus crispus
Source: MapMan bin assignment (Mercator4 X4, Ensembl Plants 39)

Photosynthesis > photorespiration > phosphoglycolate phosphatase (1):
- CHC_T00008858001 (probable 4-nitrophenyl phosphatase)

Photosynthesis > photorespiration > glycine cleavage system (4):
CHC_T00009122001 CHC_T00008727001 CHC_T00006566001 CHC_T00010287001

Photosynthesis > photorespiration > serine hydroxymethyltransferase (2):
CHC_T00008323001, CHC_T00009460001

Photosynthesis > photorespiration > hydroxypyruvate reductase (1):
- CHC_T00009559001 (glyoxylate reductase/hydroxypyruvate reductase)

Photosynthesis > photorespiration > glycerate kinase (1):
CHC_T00002505001

Photosynthesis > photorespiration > glycerate:glycolate transporter (1):
- CHC_T00004569001 (hypothetical protein)

Identifier: 1.3
Parent bin: Photosynthesis
Child terms with annotated genes: Photosynthesis > photorespiration > phosphoglycolate phosphatase (1); Photosynthesis > photorespiration > glycine cleavage system (4); Photosynthesis > photorespiration > serine hydroxymethyltransferase (2); Photosynthesis > photorespiration > hydroxypyruvate reductase (1); Photosynthesis > photorespiration > glycerate kinase (1); Photosynthesis > photorespiration > glycerate:glycolate transporter (1)
